Pathway: Porphyrin metabolism - Rhodoblastus sp. SSC7
KEGG pathway rhj00860
Organism: Rhodoblastus sp. SSC7 (Prokaryotes > Bacteria > Alphaproteobacteria > Rhodoblastus)
The steps and any description are KEGG's general ones. This genome's genes are matched to them by orthology.
Only part of this genome's gene assignments is listed here.
Class: Metabolism > Metabolism of cofactors and vitamins

Porphyrins are a group of chemical compounds with the backbone ring structure consisting of four linked pyrrole units. Metal complexes of porphyrins, as well as those of corrinoids with the one-carbon shorter ring structure, play important biological roles. They include iron-containing heme, magnesium-containing chlorophyll, nickel-containing coenzyme F430 and cobalt-containing cobamide (such as vitamin B12 coenzyme) as shown in this map.

Heme biosynthesis, plants and bacteria, glutamate => heme (module M00121, partly present)
Step 1: L-Glutamate => L-Glutamyl-tRNA(Glu). tRNA(Glu) + L-Glutamate + ATP <=> L-Glutamyl-tRNA(Glu) + Diphosphate + AMP (R05578, EC 6.1.1.17). Catalysed by glutamyl-tRNA synthetase: HZY79_12190, HZY79_13235.
Step 2: L-Glutamyl-tRNA(Glu) => (S)-4-Amino-5-oxopentanoate. Reaction R04109.
Step 3: (S)-4-Amino-5-oxopentanoate => 5-Aminolevulinate. Reaction R02272.
Step 4: 5-Aminolevulinate => Porphobilinogen. 2 5-Aminolevulinate <=> Porphobilinogen + 2 H2O (R00036, EC 4.2.1.24). Catalysed by porphobilinogen synthase: hemB (HZY79_09540).
Step 5: Porphobilinogen => Hydroxymethylbilane. 4 Porphobilinogen + H2O <=> Hydroxymethylbilane + 4 Ammonia (R00084, EC 2.5.1.61). Catalysed by hydroxymethylbilane synthase: hemC (HZY79_06000).
Step 6: Hydroxymethylbilane => Uroporphyrinogen III. Hydroxymethylbilane <=> Uroporphyrinogen III + H2O (R03165, EC 4.2.1.75). Catalysed by uroporphyrinogen-III synthase: HZY79_05995.
Step 7: Uroporphyrinogen III => Coproporphyrinogen III. Uroporphyrinogen III <=> Coproporphyrinogen III + 4 CO2 (R03197, EC 4.1.1.37). Catalysed by uroporphyrinogen decarboxylase: HZY79_04185.
Step 8: Coproporphyrinogen III => Protoporphyrinogen IX. Coproporphyrinogen III + Oxygen <=> Protoporphyrinogen IX + 2 CO2 + 2 H2O (R03220, EC 1.3.3.3). Catalysed by coproporphyrinogen III oxidase: hemF (HZY79_09240). Alternatively: Coproporphyrinogen III + 2 S-Adenosyl-L-methionine <=> Protoporphyrinogen IX + 2 CO2 + 2 L-Methionine + 2 5'-Deoxyadenosine (R06895, EC 1.3.98.3). Catalysed by oxygen-independent coproporphyrinogen III oxidase: hemN (HZY79_08050).
Step 9: Protoporphyrinogen IX => Protoporphyrin. Reaction R03222 or R09489 or R12605.
Step 10: Protoporphyrin => Heme. Protoporphyrin + Fe2+ <=> Heme + 2 H+ (R00310, EC 4.98.1.1). Catalysed by protoporphyrin/coproporphyrin ferrochelatase: HZY79_07555.

Siroheme biosynthesis, glutamyl-tRNA => siroheme (module M00846, partly present)
Step 1: L-Glutamyl-tRNA(Glu) => (S)-4-Amino-5-oxopentanoate. Reaction R04109.
Step 2: (S)-4-Amino-5-oxopentanoate => 5-Aminolevulinate. Reaction R02272.
Step 3: 5-Aminolevulinate => Porphobilinogen. Reaction R00036 (hemB), as in step 4 of module M00121.
Step 4: Porphobilinogen => Hydroxymethylbilane. Reaction R00084 (hemC), as in step 5 of module M00121.
Step 5: Hydroxymethylbilane => Uroporphyrinogen III. Reaction R03165 (HZY79_05995), as in step 6 of module M00121.
Step 6: Uroporphyrinogen III => Precorrin 2. 2 S-Adenosyl-L-methionine + Uroporphyrinogen III <=> 2 S-Adenosyl-L-homocysteine + Precorrin 2 (R03194, EC 2.1.1.107). Catalysed by uroporphyrin-III C-methyltransferase / precorrin-2 dehydrogenase / sirohydrochlorin ferrochelatase: HZY79_00720; uroporphyrin-III C-methyltransferase: cobA (HZY79_00660).
Step 7: Precorrin 2 => Sirohydrochlorin. Precorrin 2 + NAD+ <=> Sirohydrochlorin + NADH + H+ (R03947, EC 1.3.1.76). Catalysed by uroporphyrin-III C-methyltransferase / precorrin-2 dehydrogenase / sirohydrochlorin ferrochelatase: HZY79_00720.
Step 8: Sirohydrochlorin => Siroheme. Siroheme + 2 H+ <=> Fe2+ + Sirohydrochlorin (R02864, EC 4.99.1.4). Catalysed by uroporphyrin-III C-methyltransferase / precorrin-2 dehydrogenase / sirohydrochlorin ferrochelatase: HZY79_00720.

Further reactions
- Hydrogenobyrinate a,c diamide => Cob(II)yrinate a,c diamide. Hydrogenobyrinate a,c diamide + Cobalt ion + ATP + H2O <=> Cob(II)yrinate a,c diamide + Orthophosphate + ADP + H+ (R05227, EC 6.6.1.2). Catalysed by cobaltochelatase CobS: cobS (HZY79_05450); cobaltochelatase CobT: cobT (HZY79_05535).
- Cob(II)yrinate a,c diamide => Adenosyl cobyrinate a,c diamide. 2 ATP + 2 Cob(II)yrinate a,c diamide + [Reduced NADPH---hemoprotein reductase] <=> 2 Triphosphate + 2 Adenosyl cobyrinate a,c diamide + [Oxidized NADPH---hemoprotein reductase] (R12184, EC 2.5.1.17). Catalysed by cob(I)alamin adenosyltransferase: HZY79_06140.
- Adenosyl cobinamide => Adenosyl cobinamide phosphate. Adenosyl cobinamide + ATP <=> Adenosyl cobinamide phosphate + ADP (R05221, EC 2.7.1.156). Catalysed by adenosylcobinamide kinase / adenosylcobinamide-phosphate guanylyltransferase: cobU (HZY79_03225).
- Adenosyl cobinamide => Adenosyl cobinamide phosphate. Adenosyl cobinamide + GTP <=> Adenosyl cobinamide phosphate + GDP (R06558, EC 2.7.1.156). Catalysed by adenosylcobinamide kinase / adenosylcobinamide-phosphate guanylyltransferase: cobU.
- Adenosyl cobinamide phosphate => Adenosine-GDP-cobinamide. Adenosyl cobinamide phosphate + GTP <=> Adenosine-GDP-cobinamide + Diphosphate (R05222, EC 2.7.7.62). Catalysed by adenosylcobinamide kinase / adenosylcobinamide-phosphate guanylyltransferase: cobU.
- Adenosine-GDP-cobinamide + alpha-Ribazole => Cobamide coenzyme. Cobamide coenzyme + GMP <=> Adenosine-GDP-cobinamide + alpha-Ribazole (R05223, EC 2.7.8.26). Catalysed by adenosylcobinamide-GDP ribazoletransferase: HZY79_14695.
- Coproporphyrin III => Fe-coproporphyrin III. Fe-coproporphyrin III + 2 H+ <=> Coproporphyrin III + Fe2+ (R11329, EC 4.99.1.9). Catalysed by protoporphyrin/coproporphyrin ferrochelatase: HZY79_07555.
- Glycine => 5-Aminolevulinate. Succinyl-CoA + Glycine <=> 5-Aminolevulinate + CoA + CO2 (R00830, EC 2.3.1.37). Catalysed by 5-aminolevulinate synthase: hemA (HZY79_05475).
- Fe-coproporphyrin III => Heme. Fe-coproporphyrin III + 2 S-Adenosyl-L-methionine <=> Heme + 2 CO2 + 2 5'-Deoxyadenosine + 2 L-Methionine (R12002, EC 1.3.98.6). Catalysed by AdoMet-dependent heme synthase: HZY79_02495.
- Cob(I)yrinate a,c diamide => Adenosyl cobyrinate a,c diamide. Cob(I)yrinate a,c diamide + ATP <=> Adenosyl cobyrinate a,c diamide + Triphosphate (R05220, EC 2.5.1.17). Catalysed by cob(I)alamin adenosyltransferase: HZY79_06140.
- Uroporphyrinogen I => Coproporphyrinogen I. Uroporphyrinogen I <=> Coproporphyrinogen I + 4 CO2 (R04972, EC 4.1.1.37). Catalysed by uroporphyrinogen decarboxylase: HZY79_04185.
- Heme => Heme O. Heme + H2O + trans,trans-Farnesyl diphosphate <=> Heme O + Diphosphate (R07411, EC 2.5.1.141). Catalysed by heme o synthase: HZY79_01590.
- Heme O => Heme A. Heme O + H2O + 2 Acceptor <=> Heme A + 2 Reduced acceptor (R07412, EC 1.17.99.9). Catalysed by heme a synthase: HZY79_14365.
- Heme => Biliverdin-IX-delta + Fe2+. Heme + 3 Reduced acceptor + 3 Oxygen <=> Biliverdin-IX-delta + CO + Fe2+ + 3 Acceptor + 3 H2O (R11816, EC 1.14.99.58). Catalysed by heme oxygenase (biliverdin-IX-beta and delta-forming): HZY79_01510.
- Heme => Biliverdin-IX-beta + Fe2+. Heme + 3 Reduced acceptor + 3 Oxygen <=> Biliverdin-IX-beta + CO + Fe2+ + 3 Acceptor + 3 H2O (R11817, EC 1.14.99.58). Catalysed by heme oxygenase (biliverdin-IX-beta and delta-forming): HZY79_01510.
- Dihydro-heme d1 => Heme d1. Dihydro-heme d1 + Acceptor <=> Heme d1 + Reduced acceptor (R12698). Catalysed by dihydro-heme d1 dehydrogenase: nirJ (HZY79_00680).
- Cob(I)alamin => Cobamide coenzyme. ATP + Cob(I)alamin <=> Triphosphate + Cobamide coenzyme (R01492, EC 2.5.1.17). Catalysed by cob(I)alamin adenosyltransferase: HZY79_06140.
- Cobinamide => Adenosyl cobinamide. ATP + Cobinamide <=> Triphosphate + Adenosyl cobinamide (R07268, EC 2.5.1.17). Catalysed by cob(I)alamin adenosyltransferase: HZY79_06140.
